One subsystem of Aliivibrio_sp__A13_bc59__testmultiplegenomes_RAST_fbamodel_SEED_model (TheMEMOLab/SalmonMicrobialGenomeAtlas_SMGA), a genome-scale metabolic model of Aliivibrio sp.: 7 reactions and 6 genes.
The model file names no subsystems; reactions are grouped by the subsystem or pathway that their identifiers have in BiGG, VMH, KEGG or MetaCyc, so a group may be only a fragment of its pathway.

reaction | equation | compartment | EC | gene rule | PMID
Biotin sulfoxide reductase | NADPH + H+ + d-biotin d-sulfoxide -> H2O + NADP + BIOT | cytosol_0 | - | Aliivibrio_sp._A13_bc59__testmultiplegenomes.RAST.CDS.3501 or Aliivibrio_sp._A13_bc59__testmultiplegenomes.RAST.CDS.3501 | -
Biotin:CoA ligase (AMP-forming) | ATP + BIOT -> PPi + Biotinyl-5-AMP | cytosol_0 | 6.2.1.11, 6.3.4.10, 6.3.4.11 | Aliivibrio_sp._A13_bc59__testmultiplegenomes.RAST.CDS.2176 | -
Biotinyl-5'-AMP:apo-[carboxylase] ligase (AMP-forming) | Biotinyl-5-AMP + Apo-[carboxylase] <-> AMP + H+ + Holo-[carboxylase] | cytosol_0 | 6.3.4.10, 6.3.4.11, 6.3.4.15 | Aliivibrio_sp._A13_bc59__testmultiplegenomes.RAST.CDS.2176 | -
6 Carboxyhexanoyl CoA L alanine C carboxyhexanoyltransferase decarboxylating | L-Alanine + H+ + Pimeloyl-CoA -> CoA + CO2 + 8-Amino-7-oxononanoate | cytosol_0 | 2.3.1.47 | Aliivibrio_sp._A13_bc59__testmultiplegenomes.RAST.CDS.3734 | -
S-Adenosyl-L-methionine:8-amino-7-oxononanoate aminotransferase | S-Adenosyl-L-methionine + 8-Amino-7-oxononanoate <-> 7-8-Diaminononanoate + S-Adenosyl-4-methylthio-2-oxobutanoate | cytosol_0 | 2.6.1.62 | Aliivibrio_sp._A13_bc59__testmultiplegenomes.RAST.CDS.3732 | -
7,8-Diaminononanoate:carbon-dioxide cyclo-ligase | ATP + CO2 + 7-8-Diaminononanoate -> ADP + Phosphate + 3 H+ + Dethiobiotin | cytosol_0 | 6.3.3.3 | Aliivibrio_sp._A13_bc59__testmultiplegenomes.RAST.CDS.3736 | -
pimelyl acyl carrier protein methyl ester hydrolase | H2O + O-[S-(6-methoxycarbonylhexanoyl)pantetheine-4'-phosphoryl]-L-serine(1-) residue <-> Methanol + 7-Hydroxy-7-oxoheptanoyl-[acyl-carrier protein] | cytosol_0 | 3.1.1.85 | Aliivibrio_sp._A13_bc59__testmultiplegenomes.RAST.CDS.2429 | -

Subsystem: Biotin metabolism